Organism: Paracoccus homiensis. Proteins placed by automatic annotation (unreviewed entries).

Sub-pathway: CO(2) and NH(3) from urea (urease route)
Step 1 of 1: urease (EC 3.5.1.5). Genes: ureA (SAMN04489858_10275, A0A1I0A1U7), ureB (SAMN04489858_10277, A0A1I0A1W7), ureC (SAMN04489858_10278, A0A1I0A219)
  urea + 2 H2O + H(+) = hydrogencarbonate + 2 NH4(+) [RHEA:20557]

Pathway: urea degradation (nitrogen metabolism) in Paracoccus homiensis.
